AGORA2 Prevotellaceae bacterium Marseille P2826: Alanine and aspartate metabolism
Organism: Prevotellaceae bacterium Marseille P2826
5 reactions and 6 genes.
Reactions are grouped by the subsystem they have in other AGORA2 strains.

reaction | equation | compartment | EC | gene rule | PMID
ALAR: Alanine Racemase | L-alanine <-> D-alanine | cytoplasm | 5.1.1.1 | BQ2633_RS10640 | -
ALAALA: D-alanine--D-alanine ligase (EC 6.3.2.4) | 2 D-alanine + ATP -> ADP + D-Alanyl-D-alanine + proton + hydrogenphosphate | cytoplasm | 6.3.2.4 | BQ2633_RS03580 | -
ASNS2: asparagine synthetase | L-aspartate + ATP + Ammonium -> AMP + L-asparagine + proton + Diphosphate | cytoplasm | 6.3.1.1 | BQ2633_RS07820 | -
r0127: L-Asparagine Amidohydrolase / Cyanoamino Acid Metabolism / Nitrogen Metabolism Ec:3.5.1.1 Ec:3.5.1.38 | L-asparagine + Water -> L-aspartate + Ammonium | cytoplasm | 3.5.1.38 | BQ2633_RS10170 | -
ASPTA: Aspartate Transaminase | 2-Oxoglutarate + L-aspartate <-> L-glutamate + Oxaloacetate | cytoplasm | 2.6.1.1 | BQ2633_RS00970 or BQ2633_RS09375 or BQ2633_RS00970 | -

Genes: BQ2633_RS03580, BQ2633_RS10640, BQ2633_RS07820, BQ2633_RS00970, BQ2633_RS09375, BQ2633_RS10170